Pathway: Lysine degradation - Pseudomonas berkeleyensis MSPm1
KEGG pathway pber00310
Organism: Pseudomonas berkeleyensis MSPm1
Genes are placed on KEGG's reference pathway by orthology. The organism may not use every step.
Only part of this genome's gene assignments is listed here.
Class: Metabolism > Amino acid metabolism

Reactions
* Enzyme N6-(dihydrolipoyl)lysine => Enzyme N6-(lipoyl)lysine. Enzyme N6-(dihydrolipoyl)lysine + NAD+ <=> Enzyme N6-(lipoyl)lysine + NADH + H+ (R07618, EC 1.8.1.4). Catalysed by dihydrolipoyl dehydrogenase: lpdA (HS968_06460), lpdA (HS968_12735).
